Regulon: Lus10013942.g targets
Species: Linum usitatissimum
Database: PlantRegMap

Targets with a motif in a conserved element (70):
Lus10006064.g, Lus10036874.g, Lus10004258.g, Lus10014418.g, Lus10016392.g, Lus10021469.g, Lus10029343.g, Lus10011619.g, Lus10043232.g, Lus10014368.g, Lus10037782.g, Lus10027133.g, Lus10023865.g, Lus10041377.g, Lus10005690.g, Lus10027559.g, Lus10007221.g, Lus10003348.g, Lus10025306.g, Lus10004617.g, Lus10023248.g, Lus10015950.g, Lus10039104.g, Lus10036552.g, Lus10023921.g,
Lus10039785.g, Lus10014434.g, Lus10004168.g, Lus10015202.g, Lus10023334.g, Lus10007247.g, Lus10017790.g, Lus10016202.g, Lus10040620.g, Lus10021872.g, Lus10023335.g, Lus10008391.g, Lus10012712.g, Lus10005396.g, Lus10026563.g, Lus10013758.g, Lus10042042.g, Lus10042451.g, Lus10008061.g, Lus10011678.g, Lus10014435.g, Lus10016360.g, Lus10026219.g, Lus10020302.g, Lus10036159.g,
Lus10022285.g, Lus10013109.g, Lus10016366.g, Lus10007816.g, Lus10043305.g, Lus10013405.g, Lus10029871.g, Lus10019636.g, Lus10026361.g, Lus10008917.g, Lus10024333.g, Lus10042452.g, Lus10008483.g, Lus10033412.g, Lus10024403.g, Lus10027121.g, Lus10027968.g, Lus10019719.g, Lus10026698.g, Lus10002717.g
